Organism: Alloalcanivorax dieselolei B5. Proteins placed by automatic annotation (unreviewed entries).

Member: glycine hydroxymethyltransferase (EC 2.1.2.1). Genes: glyA (B5T_00815, K0C6I0)
  (6R)-5,10-methylene-5,6,7,8-tetrahydrofolate + glycine + H2O = (6S)-5,6,7,8-tetrahydrofolate + L-serine [RHEA:15481]
Member: methylenetetrahydrofolate reductase (NADH) (EC 1.5.1.54); methylenetetrahydrofolate reductase [NAD(P)H] (EC 1.5.1.20). Genes: metF (B5T_00251, K0C7L3)
  (6S)-5-methyl-5,6,7,8-tetrahydrofolate + NAD(+) = (6R)-5,10-methylene-5,6,7,8-tetrahydrofolate + NADH + H(+) [RHEA:19821]
Member: methylenetetrahydrofolate dehydrogenase (NADP(+)) (EC 1.5.1.5); methenyltetrahydrofolate cyclohydrolase (EC 3.5.4.9). Genes: hmd (B5T_02383, K0CG26)
  (6R)-5,10-methylene-5,6,7,8-tetrahydrofolate + NADP(+) = (6R)-5,10-methenyltetrahydrofolate + NADPH [RHEA:22812]
  (6R)-5,10-methenyltetrahydrofolate + H2O = (6R)-10-formyltetrahydrofolate + H(+) [RHEA:23700]

Pathway: tetrahydrofolate interconversion (one-carbon metabolism) in Alloalcanivorax dieselolei B5.
